MapMan bin: Photosynthesis > photophosphorylation > photosystem II > photosynthetic acclimation > thylakoid grana stacking
Species: Durio zibethinus
Database: MapMan bin assignment (PLAZA 5.0)
Identifier: 1.1.1.5.4
Parent bin: Photosynthesis > photophosphorylation > photosystem II > photosynthetic acclimation
Child terms with annotated genes: Photosynthesis > photophosphorylation > photosystem II > photosynthetic acclimation > thylakoid grana stacking > regulatory factor (RIQ) (2); Photosynthesis > photophosphorylation > photosystem II > photosynthetic acclimation > thylakoid grana stacking > regulatory factor (CURT) (7)

Photosynthesis > photophosphorylation > photosystem II > photosynthetic acclimation > thylakoid grana stacking > regulatory factor (RIQ) (2):
Duzib068G1139, Duzib084G1357

Photosynthesis > photophosphorylation > photosystem II > photosynthetic acclimation > thylakoid grana stacking > regulatory factor (CURT) (7):
Duzib133G0178, Duzib133G1558, Duzib138G0635, Duzib138G1455, Duzib147G1651, Duzib192G0225, Duzib268G1335
